Organism: Brassica napus

Inferred computationally, by protein orthology, from the curated rice pathway; names of forms and residue numbers follow that pathway's proteins.

Steps (the source gives no order):

1. isochorismate synthase, plastid
CRSM => isochorismate
Location: plastid stroma
Enzyme or catalyst: Homologues of isochorismate synthase 1 (LOC_OS09G19734.1), isochorismate synthase activity (EC 5.4.4.2)
Where:
  CRSM = chorismic acid
  isochorismate = isochorismic acid
  Homologues of isochorismate synthase 1 (LOC_OS09G19734.1) = any of LOC106438907, LOC106372128, LOC125587596, GSBRNA2T00005069001, LOC106388659, LOC106453258, LOC106367187, LOC106386011, LOC106433438, GSBRNA2T00039614001

2. 4-(2'-carboxyphenyl)-4-oxobutyryl-CoA->coenzyme A+1,4-dihydroxy-2-naphthoate
4-(2'-carboxyphenyl)-4-oxobutyryl-CoA [cytoplasm] => CoA-SH [plastid stroma] + 1,4-dihydroxy-2-naphthoate [plastid stroma]
Enzyme or catalyst: Homologues of enoyl-CoA hydratase/isomerase family protein (LOC_OS01G47350.1) [plastid stroma]
Where:
  CoA-SH = coenzyme A(4-)
  1,4-dihydroxy-2-naphthoate = 1,4-dihydroxy-2-naphthoic acid
  Homologues of enoyl-CoA hydratase/isomerase family protein (LOC_OS01G47350.1) = any of GSBRNA2T00008459001, LOC111212117

Genes (12): GSBRNA2T00005069001, GSBRNA2T00008459001, GSBRNA2T00039614001, LOC106367187, LOC106372128, LOC106386011, LOC106388659, LOC106433438, LOC106438907, LOC106453258, LOC111212117, LOC125587596

These steps make up the pathway: Phylloquinone biosynthesis
Plant Reactome R-BNA-1119498; GO: phylloquinone biosynthetic process (GO:0042372)

Parent pathway: Cofactor biosyntheses